Organism: Mus musculus

Inferred computationally, by protein orthology, from the curated human pathway; names of forms and residue numbers follow that pathway's proteins.

Steps:

Step 1: OMA1 hydrolyses OPA1
OPA1 [mitochondrial inner membrane] + H2O [mitochondrial matrix] → OPA1(195-960) (Opa1) [mitochondrial inner membrane] + OPA1(88-194) (Opa1) [mitochondrial inner membrane]
Enzyme or catalyst: OMA1:Zn2+ [mitochondrial inner membrane], metalloendopeptidase activity (EC 3.4.24.-)
Where:
  OMA1:Zn2+ = complex of Zn2+, OMA1
References, PMID: 19001017, 20038677

Genes (2): Oma1, Opa1

These steps make up the pathway: Regulation of Apoptosis
Reactome R-MMU-169911; GO: regulation of apoptotic process (GO:0042981)

Parent pathway: Apoptosis

References, PMID: 12724336, 11432772